A KEGG organism pathway
Organism: Zygosaccharomyces rouxii (Eukaryotes > Fungi > Ascomycetes > Saccharomycetes)
Derived from the reference map by orthology, which does not show that the pathway is active here.

[Genes]
ZYRO0C11066g: myosin 1 [K10352]
ZYRO0B01320g: uncharacterized protein [K10364]
ZYRO0D16148g: F-actin-capping protein subunit beta [K10365]
ZYRO0C11814g: phosphopyruvate hydratase ENO2 [K01689; EC 4.2.1.11]
ZYRO0D13838g: AMP deaminase [K01490; EC 3.5.4.6]
ZYRO0G21120g: uncharacterized protein [K01490; EC 3.5.4.6]

The pathway described above: Cytoskeleton in muscle cells - Zygosaccharomyces rouxii
KEGG pathway zro04820
Class: Cellular Processes > Cell motility

[Related pathways]
Motor proteins
